# Arachidonic acid metabolism - Larimichthys crocea (large yellow croaker)
KEGG pathway lco00590
Organism: Larimichthys crocea (large yellow croaker) (Eukaryotes > Animals > Fishes > other Teleostei)
The steps and any description are KEGG's general ones. This genome's genes are matched to them by orthology.
Class: Metabolism > Lipid metabolism

Reactions:
* Phosphatidylcholine <=> Arachidonate. Phosphatidylcholine + H2O <=> 1-Acyl-sn-glycero-3-phosphocholine + Arachidonate (R01317, EC 3.1.1.4). Catalysed by secretory phospholipase A2: pla2g12b (104918541), pla2g10 (104918718), 104920393, 104927697, 104927708, pla2g3 (104934926), pla2g12a (104939254), 109137393, proca1 (109138052), 109138682; phospholipase B1, membrane-associated: si:dkey-177p2.18 (104932448), 104936458, 109136708, 109143071; cytosolic phospholipase A2: pla2g4ab (104921829), 104929913, 104929914, 104935254; calcium-independent phospholipase A2: pla2g6 (104925446); HRAS-like suppressor 3: 104926796, 104934088.
* Arachidonate => Prostaglandin G2. Arachidonate + 2 Oxygen <=> Prostaglandin G2 (R01590, EC 1.14.99.1). Catalysed by prostaglandin-endoperoxide synthase 1: ptgs1 (104923661), pdcl (104924489); prostaglandin-endoperoxide synthase 2: ptgs2b (104921828).
* Prostaglandin G2 => Prostaglandin H2. Prostaglandin H2 + Acceptor + H2O <=> Prostaglandin G2 + Reduced acceptor (R00073, EC 1.14.99.1). Catalysed by prostaglandin-endoperoxide synthase 1: ptgs1, pdcl; prostaglandin-endoperoxide synthase 2: ptgs2b.
* Prostaglandin F2alpha => 15-Keto-prostaglandin F2alpha. Prostaglandin F2alpha + NAD+ <=> 15-Keto-prostaglandin F2alpha + NADH + H+ (R02683, EC 1.1.1.141). Catalysed by 15-hydroxyprostaglandin dehydrogenase (NAD): hpgd (104917800), zgc:56585 (104924203), 109139807.
* Prostaglandin H2 <=> Prostaglandin E2 (R02265, EC 5.3.99.3). Catalysed by microsomal prostaglandin-E synthase 2: ptgesl (109141570); microsomal prostaglandin-E synthase 1: ptges (104935142); cytosolic prostaglandin-E synthase: ptges3b (104919638), ptges3a (104932932).
* Prostaglandin E2 => (5Z,13E)-11alpha-Hydroxy-9,15-dioxoprost-5,13-dienoate. Prostaglandin E2 + NAD+ <=> (5Z,13E)-11alpha-Hydroxy-9,15-dioxoprost-5,13-dienoate + NADH + H+ (R02580, EC 1.1.1.141). Catalysed by 15-hydroxyprostaglandin dehydrogenase (NAD): hpgd, zgc:56585, 109139807.
* (5Z,13E)-11alpha-Hydroxy-9,15-dioxoprost-5,13-dienoate => (5Z)-11alpha-Hydroxy-9,15-dioxoprostanoate. (5Z)-11alpha-Hydroxy-9,15-dioxoprostanoate + NAD+ <=> (5Z,13E)-11alpha-Hydroxy-9,15-dioxoprost-5,13-dienoate + NADH + H+ (R04556, EC 1.3.1.48). Catalysed by prostaglandin reductase 3: zadh2 (104918402); prostaglandin reductase 1: ptgr1 (104932914); prostaglandin reductase 2: ptgr2 (104934245).
* (5Z,13E)-11alpha-Hydroxy-9,15-dioxoprost-5,13-dienoate => (5Z)-11alpha-Hydroxy-9,15-dioxoprostanoate. (5Z)-11alpha-Hydroxy-9,15-dioxoprostanoate + NADP+ <=> (5Z,13E)-11alpha-Hydroxy-9,15-dioxoprost-5,13-dienoate + NADPH + H+ (R04557, EC 1.3.1.48). Catalysed by prostaglandin reductase 3: zadh2; prostaglandin reductase 1: ptgr1; prostaglandin reductase 2: ptgr2.
* Prostaglandin E2 => Prostaglandin F2alpha. Prostaglandin F2alpha + NADP+ <=> Prostaglandin E2 + NADPH + H+ (R02581, EC 1.1.1.184, 1.1.1.189). Catalysed by carbonyl reductase 1: cbr1 (104925597).
* Prostaglandin H2 <=> Prostaglandin D2 (R02266, EC 5.3.99.2). Catalysed by prostaglandin-H2 D-isomerase: 104922352, ptgdsa (104923743), zgc:153704 (104935632).
* Prostaglandin H2 <=> Prostaglandin I2 (R02267, EC 5.3.99.4). Catalysed by prostacyclin synthase: ptgis (104920521), ptgis (104928129).
* Prostaglandin H2 <=> Thromboxane A2 (R02268, EC 5.3.99.5). Catalysed by thromboxane-A synthase: tbxas1 (104923716).
* Prostaglandin H2 => Prostaglandin F2alpha. Thioredoxin + Prostaglandin H2 <=> Thioredoxin disulfide + Prostaglandin F2alpha (R09506, EC 1.11.1.20). Catalysed by prostamide/prostaglandin F2alpha synthase: prxl2b (104919355).
* Arachidonate => 15(S)-HPETE. Arachidonate + Oxygen <=> 15(S)-HPETE (R01593, EC 1.13.11.33). Catalysed by arachidonate 15-lipoxygenase (second type) / 8-lipoxygenase (S-type): 104926962, 104934305.
* 15(S)-HPETE => (15S)-15-Hydroxy-5,8,11-cis-13-trans-eicosatetraenoate. 2 Glutathione + 15(S)-HPETE <=> Glutathione disulfide + (15S)-15-Hydroxy-5,8,11-cis-13-trans-eicosatetraenoate + H2O (R07035, EC 1.11.1.12). Catalysed by phospholipid-hydroperoxide glutathione peroxidase: 104929635, gpx4a (104930512).
* 15(S)-HPETE <=> 15H-11,12-EETA (R07042, EC 1.14.14.1). Catalysed by cytochrome P450 family 2 subfamily J: 104930795, 104930796.
* 15H-11,12-EETA => 11,12,15-THETA. 15H-11,12-EETA + H2O <=> 11,12,15-THETA (R07044, EC 1.14.14.1). Catalysed by cytochrome P450 family 2 subfamily J: 104930795, 104930796.
* 15(S)-HPETE <=> 11H-14,15-EETA (R07043, EC 1.14.14.1). Catalysed by cytochrome P450 family 2 subfamily J: 104930795, 104930796.
* 11H-14,15-EETA => 11,14,15-THETA. 11H-14,15-EETA + H2O <=> 11,14,15-THETA (R07045, EC 1.14.14.1). Catalysed by cytochrome P450 family 2 subfamily J: 104930795, 104930796.
* Arachidonate => 5(S)-HPETE. Arachidonate + Oxygen <=> 5(S)-HPETE (R01595, EC 1.13.11.34). Catalysed by arachidonate 5-lipoxygenase: alox5a (104930113).
* 5(S)-HPETE => Leukotriene A4. 5(S)-HPETE <=> Leukotriene A4 + H2O (R03058, EC 1.13.11.34). Catalysed by arachidonate 5-lipoxygenase: alox5a.
* Leukotriene A4 => Leukotriene B4. Leukotriene A4 + H2O <=> Leukotriene B4 (R03057, EC 3.3.2.6). Catalysed by leukotriene-A4 hydrolase: lta4h (104934552).
* Leukotriene B4 => 12-Keto-leukotriene B4. Leukotriene B4 + NAD+ <=> 12-Keto-leukotriene B4 + H+ + NADH (R03863, EC 1.3.1.48). Catalysed by prostaglandin reductase 3: zadh2; prostaglandin reductase 1: ptgr1; prostaglandin reductase 2: ptgr2.
* Leukotriene B4 => 12-Keto-leukotriene B4. Leukotriene B4 + NADP+ <=> 12-Keto-leukotriene B4 + H+ + NADPH (R03864, EC 1.3.1.48). Catalysed by prostaglandin reductase 3: zadh2; prostaglandin reductase 1: ptgr1; prostaglandin reductase 2: ptgr2.
* Leukotriene A4 => Leukotriene C4. Leukotriene A4 + Glutathione <=> Leukotriene C4 (R03059, EC 4.4.1.20). Catalysed by leukotriene-C4 synthase: ltc4s (104934865).
* Leukotriene C4 => Leukotriene D4. Leukotriene C4 + H2O <=> Leukotriene D4 + L-Glutamate (R09875, EC 3.4.19.14). Catalysed by gamma-glutamyltranspeptidase / glutathione hydrolase / leukotriene-C4 hydrolase: ggt1b (104931172), ggt5b (104931173), ggt5a (104936407), ggt1a (104936408).
* 5(S)-HPETE => 5(S)-HETE. 2 Glutathione + 5(S)-HPETE <=> Glutathione disulfide + 5(S)-HETE + H2O (R07034, EC 1.11.1.12). Catalysed by phospholipid-hydroperoxide glutathione peroxidase: 104929635, gpx4a.
* Arachidonate => 12(S)-HPETE. Arachidonate + Oxygen <=> 12(S)-HPETE (R01596, EC 1.13.11.31). Catalysed by arachidonate 12-lipoxygenase: alox12 (104937156).
* 12(S)-HPETE <=> Hepoxilin A3 (R07039, EC 5.4.4.7). Catalysed by hydroperoxy icosatetraenoate dehydratase/isomerase: zgc:152891 (104926147), 104928887, 104939860, 109137379.
* 12(S)-HPETE <=> Hepoxilin B3 (R07040, EC 5.4.4.7). Catalysed by hydroperoxy icosatetraenoate dehydratase/isomerase: zgc:152891, 104928887, 104939860, 109137379.
* 12(S)-HPETE => 12(S)-HETE. 2 Glutathione + 12(S)-HPETE <=> Glutathione disulfide + 12(S)-HETE + H2O (R13043, EC 1.11.1.12). Catalysed by phospholipid-hydroperoxide glutathione peroxidase: 104929635, gpx4a.
* 12(S)-HPETE => 12-OxoETE. 12(S)-HPETE <=> 12-OxoETE + H2O (R13045, EC 4.2.1.152). Catalysed by hydroperoxy icosatetraenoate dehydratase/isomerase: zgc:152891, 104928887, 104939860, 109137379.
* 12(R)-HPETE => 12-OxoETE. 12(R)-HPETE <=> 12-OxoETE + H2O (R13044, EC 4.2.1.152). Catalysed by hydroperoxy icosatetraenoate dehydratase/isomerase: zgc:152891, 104928887, 104939860, 109137379.
* Arachidonate => 20-HETE. Arachidonate + [Reduced NADPH---hemoprotein reductase] + Oxygen <=> 20-HETE + [Oxidized NADPH---hemoprotein reductase] + H2O (R07041, EC 1.14.14.80). Catalysed by long-chain fatty acid omega-monooxygenase: 104927270, 109137375.
* Arachidonate => 19(S)-HETE. Arachidonate + [Reduced NADPH---hemoprotein reductase] + Oxygen <=> 19(S)-HETE + [Oxidized NADPH---hemoprotein reductase] + H2O (R07046, EC 1.14.14.1, 1.14.14.80). Catalysed by cytochrome P450 family 2 subfamily J: 104930795, 104930796; long-chain fatty acid omega-monooxygenase: 104927270, 109137375.
* Arachidonate => 14,15-EET. Arachidonate + Oxygen + NADPH + H+ <=> 14,15-EET + NADP+ + H2O (R07048, EC 1.14.14.1). Catalysed by cytochrome P450 family 2 subfamily J: 104930795, 104930796.
* 14,15-EET => 14,15-DHET. 14,15-EET + H2O <=> 14,15-DHET (R07108, EC 3.3.2.10). Catalysed by soluble epoxide hydrolase / lipid-phosphate phosphatase: ephx2 (104928568).
* Arachidonate => 11,12-EET. Arachidonate + Oxygen + NADPH + H+ <=> 11,12-EET + NADP+ + H2O (R07050, EC 1.14.14.1). Catalysed by cytochrome P450 family 2 subfamily J: 104930795, 104930796.
* 11,12-EET => 11,12-DHET. 11,12-EET + H2O <=> 11,12-DHET (R07109, EC 3.3.2.10). Catalysed by soluble epoxide hydrolase / lipid-phosphate phosphatase: ephx2.
* Arachidonate => 8,9-EET. Arachidonate + Oxygen + NADPH + H+ <=> 8,9-EET + NADP+ + H2O (R07051, EC 1.14.14.1). Catalysed by cytochrome P450 family 2 subfamily J: 104930795, 104930796.
* 8,9-EET => 8,9-DHET. 8,9-EET + H2O <=> 8,9-DHET (R07110, EC 3.3.2.10). Catalysed by soluble epoxide hydrolase / lipid-phosphate phosphatase: ephx2.
* Arachidonate => 5,6-EET. Arachidonate + Oxygen + NADPH + H+ <=> 5,6-EET + NADP+ + H2O (R07052, EC 1.14.14.1). Catalysed by cytochrome P450 family 2 subfamily J: 104930795, 104930796.
* 5,6-EET => 5,6-DHET. 5,6-EET + H2O <=> 5,6-DHET (R07111, EC 3.3.2.10). Catalysed by soluble epoxide hydrolase / lipid-phosphate phosphatase: ephx2.
* Arachidonate => 8(S)-HPETE. Arachidonate + Oxygen <=> 8(S)-HPETE (R07053, EC 1.13.11.-). Catalysed by arachidonate 15-lipoxygenase (second type) / 8-lipoxygenase (S-type): 104926962, 104934305.
